Methylglyoxal degradation in Stemphylium lycopersici

Class: Secondary metabolite metabolism. Proteins placed by automatic annotation (unreviewed entries).

Sub-pathway: (R)-lactate from methylglyoxal
Step 1 of 2: lactoylglutathione lyase (EC 4.4.1.5). Genes: DDE83_003072 (A0A364N8I8)
  (R)-S-lactoylglutathione = methylglyoxal + glutathione [RHEA:19069]
